D-ribose degradation in Furculomyces boomerangus

Class: Carbohydrate metabolism. Proteins placed by automatic annotation (unreviewed entries).

Sub-pathway: D-ribose 5-phosphate from beta-D-ribopyranose
Step 2 of 2: ribokinase (EC 2.7.1.15). Genes: BB559_006576 (A0A2T9Y1S8)
  D-ribose + ATP = D-ribose 5-phosphate + ADP + H(+) [RHEA:13697]
